Organism: Sphingomonas koreensis. Proteins placed by automatic annotation (unreviewed entries).

Sub-pathway: phenylpyruvate from prephenate
Step 1 of 1: prephenate dehydratase (EC 4.2.1.51). Genes: BRX40_04020 (A0A1L6J765)
  prephenate + H(+) = 3-phenylpyruvate + CO2 + H2O [RHEA:21648]

Pathway: L-phenylalanine biosynthesis (amino-acid biosynthesis) in Sphingomonas koreensis.
